Complex: Predicted complex POGK-ZNF44
Organism: Homo sapiens
Complex Portal accession: CPX-18013

Components:
ZNF44 (Zinc finger protein 44, UniProt P15621)
POGK (Pogo transposable element with KRAB domain, UniProt Q9P215)

hu.MAP: huMAP3_08502.1
Evidence: machine learning method evidence used in automatic assertion (ECO:0008004)